23S rRNA modification in Acidothermus cellulolyticus 11B ATCC 43068

Genome GCF_000015025.1 (Actinomycetota); 3 of 12 orthologous groups present.

- RlmN, 23S rRNA A2503 and tRNA A37 adenine C2-methylase RlmN (COG0820; EC 2.1.1.192): ACEL_RS07915 (WP_238378022.1, 411 aa)
  (1) adenosine(2503) in 23S rRNA + 2 reduced [2Fe-2S]-[ferredoxin] + 2 S-adenosyl-L-methionine = 2-methyladenosine(2503) in 23S rRNA + 5'-deoxyadenosine + L-methionine + 2 oxidized [2Fe-2S]-[ferredoxin] + S-adenosyl-L-homocysteine. (2) adenosine(37) in tRNA + 2 reduced [2Fe-2S]-[ferredoxin] + 2 S-adenosyl-L-methionine = 2-methyladenosine(37) in tRNA + 5'-deoxyadenosine + L-methionine + 2 oxidized [2Fe-2S]-[ferredoxin] + S-adenosyl-L-homocysteine
- RlhA, 23S rRNA C2501 and tRNA U34 5'-hydroxylation protein RlhA/YrrN/YrrO (COG0826): ACEL_RS02240 (WP_011719269.1, 306 aa)
- RluA, 23S rRNA- or tRNA-specific pseudouridine synthase RluA (COG0564; EC 5.4.99.28;EC 5.4.99.29): ACEL_RS05320 (WP_011719868.1, 314 aa)
  uridine(32) in tRNA = pseudouridine(32) in tRNA; uridine(746) in 23S rRNA = pseudouridine(746) in 23S rRNA
Not found in this genome: RlmE (COG0293), RlmF (COG3129), RlmH (COG1576), RlmJ (COG2961), RlmK (COG1092), RlmL (COG0116), RlmM (COG2933), MrnC (COG1939), YhaM (COG3481)
